L-leucine biosynthesis

Organism: Oryza nivara
Source: OnivaraCyc enzyme list, placed on PMN pathways by enzyme name (computationally predicted pathway/genome database)

Reactions in order:
1. acetyl-CoA + 3-methyl-2-oxobutanoate + H2O => (2S)-2-isopropylmalate + coenzyme A + H+ (EC 2.3.3.13; 2-ISOPROPYLMALATESYN-RXN)
   enzyme: 2-isopropylmalate synthase, encoded by ONIVA06G17210, ONIVA12G01800, ONIVA12G01940
2. (2S)-2-isopropylmalate <=> 2-isopropylmaleate + H2O (EC 4.2.1.33; 3-ISOPROPYLMALISOM-RXN)
   enzyme: (2S)-2-isopropylmalate hydro-lyase (2-isopropylmaleate-forming), encoded by ONIVA02G28850, ONIVA02G01860
3. 2-isopropylmaleate + H2O <=> (2R,3S)-3-isopropylmalate (EC 4.2.1.33; RXN-8991)
   enzyme: 3-isopropylmalate dehydratase, encoded by ONIVA02G28850, ONIVA02G01860
4. (2R,3S)-3-isopropylmalate + NAD+ => (2S)-2-isopropyl-3-oxosuccinate + NADH + H+ (EC 1.1.1.85; 3-ISOPROPYLMALDEHYDROG-RXN)
   enzyme: 3-isopropylmalate dehydrogenase, encoded by ONIVA03G29060
5. H+ + (2S)-2-isopropyl-3-oxosuccinate => 4-methyl-2-oxopentanoate + CO2 (RXN-7800; spontaneous)
6. L-glutamate + 4-methyl-2-oxopentanoate <=> L-leucine + 2-oxoglutarate (EC 2.6.1.6, 2.6.1.42; BRANCHED-CHAINAMINOTRANSFERLEU-RXN)
   enzyme: leucine transaminase, encoded by ONIVA05G26650, ONIVA02G12030, ONIVA10G20280, ONIVA04G19960, ONIVA03G18920, ONIVA03G01020, ONIVA02G39150

Genes (13): ONIVA06G17210, ONIVA12G01800, ONIVA12G01940, ONIVA02G28850, ONIVA02G01860, ONIVA03G29060, ONIVA05G26650, ONIVA02G12030, ONIVA10G20280, ONIVA04G19960, ONIVA03G18920, ONIVA03G01020, ONIVA02G39150

Identifier: LEUSYN-PWY
Pathway class: L-leucine Biosynthesis
Part of: superpathway of branched chain amino acid biosynthesis
Linked pathways: 3-methyl-2-oxobutanoate -> L-valine biosynthesis
Evidence in the reference record: experimental

Summary (from the reference record of this pathway):
All three branched-chain amino acids, leucine, isoleucine and valine, are essential amino acids, which human and animals must obtain from their diet. The biosynthesis pathways in plants are largely inferred from microbial pathways. Valine and leucine are both derived from pyruvate. Their biosynthesis shares the same initial steps. On the other hand, isoleucine is derived from threonine. However, the isoleucine biosynthesis pathway is almost parallel to valine biosynthesis, except for its first step which involves a threonine deaminase. These two pathways share four common enzymes, each enzyme has dual substrate specificity. Many steps in the branched-chain amino acid biosynthesis pathways are commercially significant targets for herbicides. They include threonine deaminase, acetolactate synthase, and ketol-acid reductoisomerase. This pathway occurs in plastids.
